Pathway: Quorum sensing - Vulgatibacter incomptus
KEGG pathway vin02024
Organism: Vulgatibacter incomptus (Prokaryotes > Bacteria > Myxococcota > Vulgatibacter)
Genes are placed on KEGG's reference pathway by orthology. The organism may not use every step.
Class: Cellular Processes > Cellular community - prokaryotes

Quorum sensing (QS) is a regulatory system that allows bacteria to share information about cell density and adjust gene expression accordingly. All QS bacteria produce and release chemical signal molecules called autoinducers (AIs) that increase in concentration as a function of cell density. The most commonly studied AIs belong to one of the following three categories: acylated homoserine lactones, also referred to as AI-1, used by Gram-negative bacteria; peptide signals, used by Gram-positive bacteria; and AI-2, used by both Gram-negative and Gram-positive bacteria. QS can be divided into at least 4 steps: production of AIs by the bacterial cell; release of AIs, either actively or passively, into the surrounding environment; recognition of AIs by specific receptors; and leading to changes in gene regulation once they exceed a threshold concentration. The processes controlled by QS include virulence, competence, conjugation, antibiotic production, motility, sporulation, and biofilm formation.

Genes:
AKJ08_3467: Branched-chain amino acid ABC transporter, amino acid-binding protein [K01999]
AKJ08_3466: High-affinity branched-chain amino acid transport system permease protein LivH [K01997]
AKJ08_3465: Branched-chain amino acid transport system permease protein LivM [K01998]
AKJ08_3464: Branched-chain amino acid transport ATP-binding protein LivG [K01995]
AKJ08_3463: Branched-chain amino acid transport ATP-binding protein LivF [K01996]
AKJ08_2026: AttM/AiiB family protein [K13075; EC 3.1.1.81]
AKJ08_1597: hypothetical protein [K20276]
AKJ08_0243: O-succinylbenzoic acid--CoA ligase [K01897; EC 6.2.1.3]
AKJ08_1908: O-succinylbenzoic acid--CoA ligase [K01897; EC 6.2.1.3]
AKJ08_3614: Long-chain-fatty-acid CoA ligase [K01897; EC 6.2.1.3]
AKJ08_1288: cAMP-binding protein [K10914]
AKJ08_2602: 3,4-dihydroxy-2-butanone 4-phosphate synthase [K01497; EC 3.5.4.25]
AKJ08_1625: Diaminohydroxyphosphoribosylaminopyrimidine deaminase [K11752; EC 3.5.4.26, 1.1.1.193]
AKJ08_0836: Outer membrane protein [K18139]
AKJ08_3580: RND efflux system, outer membrane lipoprotein CmeC [K18139]
AKJ08_0826: Oligopeptide ABC transporter, periplasmic oligopeptide-binding protein OppA [K15580]
AKJ08_0825: Oligopeptide transport system permease protein OppB [K15581]
AKJ08_0824: Oligopeptide transport system permease protein OppC [K15582]
AKJ08_0823: Oligopeptide transport system permease protein OppB [K15583]
AKJ08_0822: Oligopeptide transport ATP-binding protein OppF [K10823]
AKJ08_1449: Oligopeptide ABC transporter, periplasmic oligopeptide-binding protein OppA [K02035]
AKJ08_2543: Dipeptide-binding ABC transporter, periplasmic substrate-binding component [K02035]
AKJ08_1448: Oligopeptide transport system permease protein OppB [K02033]
AKJ08_2544: Dipeptide transport system permease protein DppB [K02033]
AKJ08_1447: Dipeptide transport system permease protein DppC [K02034]
AKJ08_1445: Oligopeptide transport ATP-binding protein OppD [K02031]
AKJ08_1444: Oligopeptide transport ATP-binding protein OppF [K02032]
AKJ08_3237: Inner membrane protein translocase component YidC, long form [K03217]
AKJ08_2076: Preprotein translocase subunit SecE [K03073]
AKJ08_0853: Preprotein translocase subunit SecG [K03075]
AKJ08_1956: Preprotein translocase secY subunit [K03076]
AKJ08_0271: Preprotein translocase subunit YajC [K03210]
AKJ08_0662: Protein export cytoplasm protein SecA ATPase RNA helicase [K03070; EC 7.4.2.8]
AKJ08_0334: Signal recognition particle receptor protein FtsY [K03110]
AKJ08_1646: Signal recognition particle, subunit Ffh SRP54 [K03106; EC 3.6.5.4]

Compounds on the reference map, across all species:
Oxygen; Orthophosphate; Sulfate; Succinate semialdehyde; 4-Aminobutanoate; L-Noradrenaline; L-Adrenaline; L-Fucose; N-Butyryl-L-homoserine lactone; N-(3-Oxooctanoyl)homoserine lactone; N-Heptanoylhomoserine lactone; N-(3-Hydroxy-7-cis-tetradecenoyl)homoserine lactone; 2-Heptyl-3-hydroxy-quinolone; AI-2; 3',5'-Cyclic diGMP; CAI-1; N-Acyl-L-homoserine lactone; cis-11-Methyl-2-dodecenoic acid; 2-Heptyl-4(1H)-quinolone; N-(4-Coumaroyl)-L-homoserine lactone; (4S)-4-Hydroxy-5-phosphooxypentane-2,3-dione; N-(3-Hydroxybutanoyl)-L-homoserine lactone; N-Hexanoyl-L-homoserine lactone; N-(3-Oxohexanoyl)-L-homoserine lactone; N-Octanoyl-L-homoserine lactone; N-3-Hydroxyoctanoyl-L-homoserine lactone; N-3-Oxo-dodecanoyl-L-homoserine lactone; cis-2-Dodecenoic acid; AIP-1; CSP; CSP; Blp; SHP2; SHP3; cCF10; iCF10; cAD1; iAD1; ComX pheromone; PhrA pentapeptide; PhrC pentapeptide; PhrE pentapeptide; PhrF pentapeptide; PhrG pentapeptide; PhrH pentapeptide; PhrK pentapeptide; NprX peptide; PapR peptide; AIP-2; AIP-3; AIP-4; AgrD peptide; AgrD1 peptide; GBAP; R-THMF

Related pathways:
Flagellar assembly
